Organism: Pseudodesulfovibrio aespoeensis Aspo-2. Proteins placed by automatic annotation (unreviewed entries).

Sub-pathway: IMP from hypoxanthine
Step 1 of 1: hypoxanthine phosphoribosyltransferase (EC 2.4.2.8). Genes: Daes_3129 (E6VR37)
  GMP + diphosphate = guanine + 5-phospho-alpha-D-ribose 1-diphosphate [RHEA:25424]
  IMP + diphosphate = hypoxanthine + 5-phospho-alpha-D-ribose 1-diphosphate [RHEA:17973]

Pathway: IMP biosynthesis via salvage pathway (purine metabolism) in Pseudodesulfovibrio aespoeensis Aspo-2.
